MapMan bin: Nutrient uptake > phosphorus assimilation > phosphate signalling > transcription factor (PHR1)
Species: Zea mays
Database: MapMan bin assignment (PLAZA 5.0)
Identifier: 25.3.1.1
Parent bin: Nutrient uptake > phosphorus assimilation > phosphate signalling

Genes assigned to this bin (2):
- LOC100285165 (uncharacterized LOC100285165)
- LOC100382084 (uncharacterized LOC100382084)
